Organism: Geotrichum candidum. Proteins placed by automatic annotation (unreviewed entries).

Sub-pathway: myo-inositol from D-glucose 6-phosphate
Step 1 of 2: inositol-3-phosphate synthase (EC 5.5.1.4). Genes: BN980_GECA18s02364g (A0A0J9XIF9)
  D-glucose 6-phosphate = 1D-myo-inositol 3-phosphate [RHEA:10716]
Step 2 of 2: inositol-phosphate phosphatase (EC 3.1.3.25). Genes: BN980_GECA13s02815g (A0A0J9XFD2)
  a myo-inositol phosphate + H2O = myo-inositol + phosphate [RHEA:24056]

Pathway: myo-inositol biosynthesis (polyol metabolism) in Geotrichum candidum.
